Protein translocation > mitochondrion > inner mitochondrion membrane presequence-dependent insertion system > membrane insertase (Oxa1)
Beta vulgaris subsp. vulgaris, MapMan bin assignment (MapMan store resource 534)

Identifier: 23.2.5.1
Parent bin: Protein translocation > mitochondrion > inner mitochondrion membrane presequence-dependent insertion system

Genes assigned to this bin (1):
- bv5_098850_cizd
